Protein glycosylation in Halorubrum kocurii JCM 14978

Class: Protein modification. Proteins placed by automatic annotation (unreviewed entries).

Other members. Genes: C468_16802 (M0NKL5)
